Organism: Bradyrhizobium commune. Proteins placed by automatic annotation (unreviewed entries).

Member: thymidylate synthase (EC 2.1.1.45). Genes: thyA (IC761_09485, A0A7S9D936)
  dUMP + (6R)-5,10-methylene-5,6,7,8-tetrahydrofolate = 7,8-dihydrofolate + dTMP [RHEA:12104]

Pathway: dTTP biosynthesis (pyrimidine metabolism) in Bradyrhizobium commune.
